A KEGG organism pathway
Organism: Cynoglossus semilaevis (tongue sole) (Eukaryotes > Animals > Fishes > other Teleostei)
The steps and any description are KEGG's general ones. This genome's genes are matched to them by orthology.

## Genes
mcm5 (103393735): DNA replication licensing factor MCM5 [K02209; EC 5.6.2.3]
mcm7 (103390614): DNA replication licensing factor MCM7 [K02210; EC 5.6.2.3]
mcm4 (103396298): DNA replication licensing factor MCM4 [K02212; EC 5.6.2.3]
pola1 (103376976): DNA polymerase alpha subunit A [K02320; EC 2.7.7.7]
pola2 (103390724): DNA polymerase alpha subunit B [K02321]
pole (103397307): DNA polymerase epsilon catalytic subunit A [K02324; EC 2.7.7.7]
pole2 (103379540): DNA polymerase epsilon subunit 2 [K02325; EC 2.7.7.7]
pole3 (103378878): DNA polymerase epsilon subunit 3 [K02326; EC 2.7.7.7]
pold1 (103392978): LOW QUALITY PROTEIN: DNA polymerase delta catalytic subunit [K02327; EC 2.7.7.7]
pold2 (103398037): DNA polymerase delta subunit 2 [K02328]
mcm2 (103386846): DNA replication licensing factor MCM2 [K02540; EC 5.6.2.3]
mcm3 (103398507): DNA replication licensing factor MCM3 [K02541; EC 5.6.2.3]
mcm6 (103396258): DNA replication licensing factor MCM6 [K02542; EC 5.6.2.3]
prim1 (103385416): DNA primase small subunit [K02684; EC 2.7.7.102]
prim2 (103387435): DNA primase large subunit [K02685]
ssbp1 (103382599): single-stranded DNA-binding protein, mitochondrial [K03111]
rnaseh1 (103381324): ribonuclease HI [K03469; EC 3.1.26.4]
pold3 (103396796): DNA polymerase delta subunit 3 isoform X2 [K03504]
pold4 (103384327): DNA polymerase delta subunit 4 isoform X1 [K03505]
pole4 (103397641): DNA polymerase epsilon subunit 4 [K03506; EC 2.7.7.7]
fen1 (103376939): flap endonuclease 1 [K04799; EC 3.1.-.-]
103396154: probable flap endonuclease 1 homolog [K04799; EC 3.1.-.-]
pcna (103397789): proliferating cell nuclear antigen [K04802]
rpa1 (103378238): replication protein A 70 kDa DNA-binding subunit [K07466]
103395242: replication protein A 70 kDa DNA-binding subunit-like isoform X1 [K07466]
rpa2 (103387890): replication protein A 32 kDa subunit isoform X1 [K10739]
dna2 (103379136): DNA replication ATP-dependent helicase/nuclease Dna2 [K10742; EC 5.6.2.3, 3.1.-.-]
rnaseh2a (103383987): ribonuclease H2 subunit A [K10743; EC 3.1.26.4]
rnaseh2b (103391780): ribonuclease H2 subunit B [K10744]
rnaseh2c (103390827): ribonuclease H2 subunit C [K10745]
lig1 (103396815): DNA ligase 1 [K10747; EC 6.5.1.1, 6.5.1.6, 6.5.1.7]
rfc1 (103383674): replication factor C subunit 1 isoform X1 [K10754]
rfc2 (103384450): replication factor C subunit 2 [K10755]
rfc4 (103398523): replication factor C subunit 4 [K10755]
rfc3 (103395227): replication factor C subunit 3 [K10756]
rfc5 (103397854): replication factor C subunit 5 [K10756]

The pathway described above: DNA replication - Cynoglossus semilaevis (tongue sole)
KEGG pathway csem03030
Class: Genetic Information Processing > Replication and repair
